Reactions with no subsystem in Lactobacillus xiangfangensis LMG 26013
Subsystem of EMBL GEMs Lactobacillus xiangfangensis LMG 26013, a genome-scale metabolic model of Lactobacillus xiangfangensis LMG 26013. It holds 13 reactions and 9 genes.

1. Alcohol dehydrogenase (ethanol, NADP), EC 1.1.1.71
   Acetaldehyde + H+ + NADPH -> Ethanol + NADP+  (cytosol)
   Genes: WP_057707163.1

2. 4 carboxymuconolactone decarboxylase, EC 4.1.1.44
   4-Carboxymuconolactone -> CO2 + H+ + 5-Oxo-4,5-dihydrofuran-2-acetate  (cytosol)

3. NAD(P)H-flavin oxidoreductase, EC 1.5.1.39
   Reduced FMN + NADP+ -> FMN + H+ + NADPH  (cytosol)
   Genes: WP_057707403.1

4. Glutathione peroxidase
   Oxidized glutathione + 2 H2O <-> 2 Reduced glutathione + Hydrogen peroxide  (extracellular space)
   Genes: WP_057706255.1

5. 2-hydroxyhepta-2,4-diene-1,7-dioate isomerase
   2-Hydroxyhepta-2-4-dienedioate <-> 2-Oxohept-3-ene-1,7-dioate  (cytosol)

6. Hydroxymethylglutaryl CoA synthase (ir), EC 2.3.3.10
   Acetoacetyl-CoA + Acetyl-CoA + H2O -> CoA + H+ + Hydroxymethylglutaryl CoA  (cytosol)
   Genes: WP_057707309.1

7. Hydroxymethylglutaryl CoA reductase (ir), EC 1.1.1.34
   2 H+ + 2 NADPH + Hydroxymethylglutaryl CoA -> CoA + 2 NADP+ + R Mevalonate  (cytosol)
   Genes: WP_057706519.1

8. IMP cyclohydrolase, EC 3.5.4.10
   5-Formamido-1-(5-phospho-D-ribosyl)imidazole-4-carboxamide -> H2O + IMP  (cytosol)
   Genes: WP_057707412.1

9. Nicotinate phosphoribosyltransferase
   Nicotinate D-ribonucleotide + Diphosphate <-> H+ + Nicotinate + 5-Phospho-alpha-D-ribose 1-diphosphate  (cytosol)
   Genes: WP_057706940.1

10. Phosphoglycerate mutase, EC 5.4.2.12
   3-Phospho-D-glycerate <-> D-Glycerate 2-phosphate  (cytosol)
   Genes: WP_057707360.1

11. O succinylhomoserine lyase  L cysteine
   L-Cysteine + O-Succinyl-L-homoserine -> H+ + Succinate + L Cystathionine  (cytosol)
   Genes: WP_057708003.1

12. Cystathionine b lyase
   H2O + L Cystathionine -> L-Homocysteine + Ammonium + Pyruvate  (cytosol)

13. Biomass reaction
   0.000215957 10-Formyltetrahydrofolate + 0.497466 L-Alanine + 0.000215957 S-Adenosyl-L-methionine + 0.286451 L-Arginine + 0.233442 L-Asparagine + 0.233442 L-Aspartate + 52.4155 ATP + 0.00504062 Calcium + 0.00504062 Chloride + 0.000557809 CoA + 9.68419e-05 Co2+ + 0.129292 CTP + 0.000686609 Cu2+ + 0.0886878 L-Cysteine + 0.0253397 DATP + 0.0261638 DCTP + 0.0261638 DGTP + 0.0253397 DTTP + 0.000215957 FAD + 0.00650293 Fe2+ + 0.00756142 Fe3+ + 0.254849 L-Glutamine + 0.254849 L-Glutamate + 0.59329 Glycine + 0.208303 GTP + 47.0666 H2O + 0.0917461 L-Histidine + 0.281354 L-Isoleucine + 0.189029 Potassium + 0.436303 L-Leucine + 0.332324 L-Lysine + 0.148832 L-Methionine + 0.00840103 Magnesium + 0.000215957 5,10-Methylenetetrahydrofolate + 0.000669178 Mn2+ + 9.68419e-05 Menaquinol 8 + 0.00177318 NAD+ + 0.000432883 NADP+ + 0.179414 L-Phenylalanine + 0.214074 L-Proline + 0.000215957 Pyridoxal 5'-phosphate + 0.000215957 Riboflavin + 0.208977 L-Serine + 0.004201 Sulfate + 0.000215957 5,6,7,8-Tetrahydrofolate + 0.000215957 Thiamine diphosphate + 0.245675 L-Threonine + 0.0550478 L-Tryptophan + 0.133541 L-Tyrosine + 0.0968419 Undecaprenyl-diphospho-N-acetylmuramoyl-(N-acetylglucosamine)-L-ala-D-glu-meso-2,6-diaminopimeloyl-D-ala-D-ala + 0.139553 UTP + 0.409798 L-Valine + 0.000330231 Zinc -> 52.2462 ADP + 52.2462 H+ + 52.242 Phosphate + 0.749462 Diphosphate  (cytosol)